Hexose metabolism in Variimorphobacter saccharofermentans

Class: Carbohydrate metabolism. Proteins placed by automatic annotation (unreviewed entries).

Member: aldose 1-epimerase (EC 5.1.3.3). Genes: H0486_13450 (A0A839K4B3)
  alpha-D-glucose = beta-D-glucose [RHEA:10264]
